Metabolic network seed_Seed272634_1 of Mycoplasma pneumoniae (strain ATCC 29342 / M129 / Subtype 1) (Mycoplasmoides pneumoniae): one group of reactions.

- 2-Phospho-D-glycerate 2,3-phosphomutase (rxn01106): (2R)-2-phosphoglycerate <=> (2R)-3-phosphoglycerate [cytoplasm]. Genes: peg.629
- 2-deoxy-D-ribose 1-phosphate 1,5-phosphomutase (rxn01986): 2-deoxy-alpha-D-ribose 1-phosphate <=> 2-deoxy-D-ribose 5-phosphate [cytoplasm]
- UDP-D-galactopyranose furanomutase (rxn00358): UDP-alpha-D-galactofuranose <=> UDP-alpha-D-galactose [cytoplasm]. Genes: peg.278
- N-Acetyl-D-glucosamine 1-phosphate 1,6-phosphomutase (rxn01505): N-acetyl-D-mannosamine 1-phosphate <=> N-acetyl-beta-D-glucosamine 6-phosphate [cytoplasm]
- alpha-D-Glucose 1-phosphate 1,6-phosphomutase (rxn00704): D-glucose 6-phosphate <=> alpha-D-glucose 1-phosphate [cytoplasm]

Group: Isomerases: intramolecular transferases (EC 5.4)
